Hydrogen sulfide biosynthesis in Halomonas daqiaonensis

Class: Sulfur metabolism. Proteins placed by automatic annotation (unreviewed entries).

Sub-pathway: sulfite from sulfate
Step 1 of 3: sulfate adenylyltransferase (EC 2.7.7.4). Genes: cysN (SAMN04488129_11920, A0A1H7U0E1), cysD (SAMN04488129_11919, A0A1H7U1F3)
  sulfate + ATP + H(+) = adenosine 5'-phosphosulfate + diphosphate [RHEA:18133]
